Organism: Oceanihabitans IOP 32, genome GCF_009498295.1 (Bacteroidota); 6 of 12 orthologous groups of one pathway present.

- RlmF, 23S rRNA A1618 N6-methylase RlmF (COG3129; EC 2.1.1.181): FEZ18_RS01755 (WP_317164458.1, 315 aa)
- RlmH, 23S rRNA pseudoU1915 N3-methylase RlmH (COG1576; EC 2.1.1.177): FEZ18_RS02330 (WP_153266829.1, 157 aa)
- RlmK, 23S rRNA G2069 N7-methylase RlmK or C1962 C5-methylase RlmI (COG1092; EC 2.1.1.264): FEZ18_RS12730 (WP_153268668.1, 409 aa)
- RlmL, 23S rRNA G2445 N2-methylase RlmL (COG0116; EC 2.1.1.173): FEZ18_RS00995 (WP_153266587.1, 385 aa)
- RlhA, 23S rRNA C2501 and tRNA U34 5'-hydroxylation protein RlhA/YrrN/YrrO (COG0826): FEZ18_RS06045 (WP_153267484.1, 414 aa)
- RluA, 23S rRNA- or tRNA-specific pseudouridine synthase RluA (COG0564; EC 5.4.99.28;EC 5.4.99.29): FEZ18_RS10265 (WP_153268224.1, 345 aa), FEZ18_RS12705 (WP_153268663.1, 232 aa)
Not found in this genome: RlmE (COG0293), RlmJ (COG2961), RlmM (COG2933), RlmN (COG0820), MrnC (COG1939), YhaM (COG3481)

Pathway or system: 23S rRNA modification.
